Polypeptide chain elongation in Methyloceanibacter methanicus

Class: Protein biosynthesis. Proteins placed by automatic annotation (unreviewed entries).

Other members. Genes: efp (AUC68_03715, A0A1E3W021)
